A KEGG organism pathway
Organism: Polymorphobacter sp. PAMC 29334 (Prokaryotes > Bacteria > Alphaproteobacteria > Polymorphobacter)
Projected from a reference pathway through KEGG orthologs, so not all of it need apply to this organism.
Only part of this genome's gene assignments is listed here.

Reaction sequence 1 (genes listed for only part of it):
(1) Cob(II)yrinate a,c diamide => Adenosyl cobyrinate a,c diamide. 2 ATP + 2 Cob(II)yrinate a,c diamide + [Reduced NADPH---hemoprotein reductase] <=> 2 Triphosphate + 2 Adenosyl cobyrinate a,c diamide + [Oxidized NADPH---hemoprotein reductase] (R12184, EC 2.5.1.17). Catalysed by cob(I)alamin adenosyltransferase: cobO (KZX46_05955).
(2) Adenosyl cobyrinate a,c diamide => Adenosyl cobyrinate hexaamide. Reaction R05225.
(3) Adenosyl cobyrinate hexaamide => Adenosyl cobinamide. ATP + Adenosyl cobyrinate hexaamide + (R)-1-Aminopropan-2-ol <=> ADP + Orthophosphate + Adenosyl cobinamide (R07302, EC 6.3.1.10). Catalysed by adenosylcobinamide-phosphate synthase: cbiB (KZX46_14095).
(4) Adenosyl cobinamide => Adenosyl cobinamide phosphate. Adenosyl cobinamide + ATP <=> Adenosyl cobinamide phosphate + ADP (R05221, EC 2.7.1.156). Catalysed by adenosylcobinamide kinase / adenosylcobinamide-phosphate guanylyltransferase: cobU (KZX46_05965). Alternatively: Adenosyl cobinamide + GTP <=> Adenosyl cobinamide phosphate + GDP (R06558, EC 2.7.1.156). Catalysed by adenosylcobinamide kinase / adenosylcobinamide-phosphate guanylyltransferase: cobU.
* Alternative to steps 3-4: Adenosyl cobyrinate hexaamide => Adenosyl cobinamide phosphate. Adenosyl cobyrinate hexaamide + D-1-Aminopropan-2-ol O-phosphate + ATP <=> Adenosyl cobinamide phosphate + ADP + Orthophosphate (R06529, EC 6.3.1.10). Catalysed by adenosylcobinamide-phosphate synthase: cbiB.
(5) Adenosyl cobinamide phosphate => Adenosine-GDP-cobinamide. Adenosyl cobinamide phosphate + GTP <=> Adenosine-GDP-cobinamide + Diphosphate (R05222, EC 2.7.7.62). Catalysed by adenosylcobinamide kinase / adenosylcobinamide-phosphate guanylyltransferase: cobU.
(6) New starting compound: Dimethylbenzimidazole => N1-(5-Phospho-alpha-D-ribosyl)-5,6-dimethylbenzimidazole. Nicotinate D-ribonucleotide + Dimethylbenzimidazole <=> Nicotinate + N1-(5-Phospho-alpha-D-ribosyl)-5,6-dimethylbenzimidazole + H+ (R04148, EC 2.4.2.21). Catalysed by nicotinate-nucleotide--dimethylbenzimidazole phosphoribosyltransferase: cobT (KZX46_05930).
(7) N1-(5-Phospho-alpha-D-ribosyl)-5,6-dimethylbenzimidazole => alpha-Ribazole. Reaction R04594.
(8) Adenosine-GDP-cobinamide + alpha-Ribazole => Cobamide coenzyme. Cobamide coenzyme + GMP <=> Adenosine-GDP-cobinamide + alpha-Ribazole (R05223, EC 2.7.8.26). Catalysed by adenosylcobinamide-GDP ribazoletransferase: KZX46_05925.

Reaction sequence 2 (genes listed for only part of it):
(1) Glycine => 5-Aminolevulinate. Succinyl-CoA + Glycine <=> 5-Aminolevulinate + CoA + CO2 (R00830, EC 2.3.1.37). Catalysed by 5-aminolevulinate synthase: hemA (KZX46_18665).
(2) 5-Aminolevulinate => Porphobilinogen. 2 5-Aminolevulinate <=> Porphobilinogen + 2 H2O (R00036, EC 4.2.1.24). Catalysed by porphobilinogen synthase: hemB (KZX46_15120).
(3) Porphobilinogen => Hydroxymethylbilane. 4 Porphobilinogen + H2O <=> Hydroxymethylbilane + 4 Ammonia (R00084, EC 2.5.1.61). Catalysed by hydroxymethylbilane synthase: hemC (KZX46_07165).
(4) Hydroxymethylbilane => Uroporphyrinogen III. Reaction R03165.
(5) Uroporphyrinogen III => Coproporphyrinogen III. Uroporphyrinogen III <=> Coproporphyrinogen III + 4 CO2 (R03197, EC 4.1.1.37). Catalysed by uroporphyrinogen decarboxylase: hemE (KZX46_07045).
(6) Coproporphyrinogen III => Protoporphyrinogen IX. Coproporphyrinogen III + Oxygen <=> Protoporphyrinogen IX + 2 CO2 + 2 H2O (R03220, EC 1.3.3.3). Catalysed by coproporphyrinogen III oxidase: hemF (KZX46_20135).
(7) Protoporphyrinogen IX => Protoporphyrin. Reaction R03222.
(8) Protoporphyrin => Heme. Protoporphyrin + Fe2+ <=> Heme + 2 H+ (R00310, EC 4.98.1.1). Catalysed by protoporphyrin/coproporphyrin ferrochelatase: hemH (KZX46_07755).

Further reactions:
* Uroporphyrinogen III => Precorrin 2. 2 S-Adenosyl-L-methionine + Uroporphyrinogen III <=> 2 S-Adenosyl-L-homocysteine + Precorrin 2 (R03194, EC 2.1.1.107). Catalysed by uroporphyrin-III C-methyltransferase: cobA (KZX46_07710).
* Hydrogenobyrinate a,c diamide => Cob(II)yrinate a,c diamide. Hydrogenobyrinate a,c diamide + Cobalt ion + ATP + H2O <=> Cob(II)yrinate a,c diamide + Orthophosphate + ADP + H+ (R05227, EC 6.6.1.2). Catalysed by cobaltochelatase CobS: cobS (KZX46_04115); cobaltochelatase CobT: cobT (KZX46_04120).
* Coproporphyrin III => Fe-coproporphyrin III. Fe-coproporphyrin III + 2 H+ <=> Coproporphyrin III + Fe2+ (R11329, EC 4.99.1.9). Catalysed by protoporphyrin/coproporphyrin ferrochelatase: hemH.
* Cob(I)yrinate a,c diamide => Adenosyl cobyrinate a,c diamide. Cob(I)yrinate a,c diamide + ATP <=> Adenosyl cobyrinate a,c diamide + Triphosphate (R05220, EC 2.5.1.17). Catalysed by cob(I)alamin adenosyltransferase: cobO.
* Uroporphyrinogen I => Coproporphyrinogen I. Uroporphyrinogen I <=> Coproporphyrinogen I + 4 CO2 (R04972, EC 4.1.1.37). Catalysed by uroporphyrinogen decarboxylase: hemE.
* Protoporphyrin => Magnesium protoporphyrin. ATP + Protoporphyrin + Magnesium cation + H2O <=> ADP + Orthophosphate + Magnesium protoporphyrin + 2 H+ (R03877, EC 6.6.1.1). Catalysed by magnesium chelatase subunit H: KZX46_18615; magnesium chelatase subunit D: KZX46_18735; magnesium chelatase subunit I: bchI (KZX46_18740).
* Magnesium protoporphyrin => Magnesium protoporphyrin monomethyl ester. S-Adenosyl-L-methionine + Magnesium protoporphyrin <=> S-Adenosyl-L-homocysteine + Magnesium protoporphyrin monomethyl ester (R04237, EC 2.1.1.11). Catalysed by magnesium-protoporphyrin O-methyltransferase: bchM (KZX46_18625).
* Magnesium protoporphyrin monomethyl ester => 13(1)-Hydroxy-magnesium-protoporphyrin IX 13-monomethyl ester. Magnesium protoporphyrin monomethyl ester + NADPH + H+ + Oxygen <=> 13(1)-Hydroxy-magnesium-protoporphyrin IX 13-monomethyl ester + NADP+ + H2O (R06265, EC 1.14.13.81). Catalysed by magnesium-protoporphyrin IX monomethyl ester (oxidative) cyclase: acsF (KZX46_18655).
* 13(1)-Hydroxy-magnesium-protoporphyrin IX 13-monomethyl ester => 13(1)-Oxo-magnesium-protoporphyrin IX 13-monomethyl ester. 13(1)-Hydroxy-magnesium-protoporphyrin IX 13-monomethyl ester + NADPH + H+ + Oxygen <=> 13(1)-Oxo-magnesium-protoporphyrin IX 13-monomethyl ester + NADP+ + 2 H2O (R06266, EC 1.14.13.81). Catalysed by magnesium-protoporphyrin IX monomethyl ester (oxidative) cyclase: acsF.
* 13(1)-Oxo-magnesium-protoporphyrin IX 13-monomethyl ester => Divinylprotochlorophyllide. 13(1)-Oxo-magnesium-protoporphyrin IX 13-monomethyl ester + NADPH + H+ + Oxygen <=> Divinylprotochlorophyllide + NADP+ + 2 H2O (R06267, EC 1.14.13.81). Catalysed by magnesium-protoporphyrin IX monomethyl ester (oxidative) cyclase: acsF.
* Chlorophyllide => Chlorophyll a. Chlorophyllide + Phytyl diphosphate <=> Chlorophyll a + Diphosphate (R06284, EC 2.5.1.62). Catalysed by chlorophyll/bacteriochlorophyll a synthase: chlG (KZX46_18585).
* Chlorophyllide => 3-Vinylbacteriochlorophyllide a. Chlorophyllide + 2 Reduced ferredoxin + ATP + H2O + 2 H+ <=> 3-Vinylbacteriochlorophyllide a + 2 Oxidized ferredoxin + ADP + Orthophosphate (R09053, EC 1.3.7.15). Catalysed by 3,8-divinyl chlorophyllide a/chlorophyllide a reductase subunit Y: bchY (KZX46_18700); 3,8-divinyl chlorophyllide a/chlorophyllide a reductase subunit Z: bchZ (KZX46_18695).
* 3-Vinylbacteriochlorophyllide a => 3-Hydroxyethylbacteriochlorophyllide a. 3-Vinylbacteriochlorophyllide a + H2O <=> 3-Hydroxyethylbacteriochlorophyllide a (R09054, EC 4.2.1.165). Catalysed by 3-vinyl bacteriochlorophyllide hydratase: bchF (KZX46_18600).
* 3-Hydroxyethylbacteriochlorophyllide a => Bacteriochlorophyllide a. 3-Hydroxyethylbacteriochlorophyllide a + NAD+ <=> Bacteriochlorophyllide a + NADH + H+ (R09055, EC 1.1.1.396). Catalysed by bacteriochlorophyllide a dehydrogenase: bchC (KZX46_18710).
* Bacteriochlorophyllide b => Geranylgeranyl bacteriochlorophyllide b. Bacteriochlorophyllide b + Geranylgeranyl diphosphate <=> Geranylgeranyl bacteriochlorophyllide b + Diphosphate (R11517, EC 2.5.1.133). Catalysed by chlorophyll/bacteriochlorophyll a synthase: chlG.
* Bacteriochlorophyllide a => Geranylgeranyl bacteriochlorophyllide a. Geranylgeranyl diphosphate + Bacteriochlorophyllide a <=> Geranylgeranyl bacteriochlorophyllide a + Diphosphate (R11514, EC 2.5.1.133). Catalysed by chlorophyll/bacteriochlorophyll a synthase: chlG.
* Chlorophyllide => 3-Hydroxyethylchlorophyllide a. Chlorophyllide + H2O <=> 3-Hydroxyethylchlorophyllide a (R09059, EC 4.2.1.165). Catalysed by 3-vinyl bacteriochlorophyllide hydratase: bchF.
* 3-Hydroxyethylchlorophyllide a => 3-Hydroxyethylbacteriochlorophyllide a. 3-Hydroxyethylchlorophyllide a + 2 Reduced ferredoxin + ATP + H2O + 2 H+ <=> 3-Hydroxyethylbacteriochlorophyllide a + 2 Oxidized ferredoxin + ADP + Orthophosphate (R09060, EC 1.3.7.15). Catalysed by 3,8-divinyl chlorophyllide a/chlorophyllide a reductase subunit Y: bchY; 3,8-divinyl chlorophyllide a/chlorophyllide a reductase subunit Z: bchZ.
* Chlorophyllide b => Chlorophyll b. Chlorophyllide b + Phytyl diphosphate <=> Chlorophyll b + Diphosphate (R09067, EC 2.5.1.62). Catalysed by chlorophyll/bacteriochlorophyll a synthase: chlG.
* Protochlorophyllide => Chlorophyllide. Chlorophyllide + Oxidized ferredoxin + 2 ADP + 2 Orthophosphate <=> Protochlorophyllide + Reduced ferredoxin + 2 ATP + 2 H2O (R06282, EC 1.3.7.7). Catalysed by light-independent protochlorophyllide reductase subunit L: bchL (KZX46_18620).
* Fe2+ => Fe3+. Oxygen + 4 Fe2+ + 4 H+ <=> 4 Fe3+ + 2 H2O (R00078, EC 1.16.3.1). Catalysed by bacterioferritin: bfr (KZX46_19025).
* Cob(I)alamin => Cobamide coenzyme. ATP + Cob(I)alamin <=> Triphosphate + Cobamide coenzyme (R01492, EC 2.5.1.17). Catalysed by cob(I)alamin adenosyltransferase: cobO.
* Cobinamide => Adenosyl cobinamide. ATP + Cobinamide <=> Triphosphate + Adenosyl cobinamide (R07268, EC 2.5.1.17). Catalysed by cob(I)alamin adenosyltransferase: cobO.

The pathway described above: Porphyrin metabolism - Polymorphobacter sp. PAMC 29334
KEGG pathway poq00860
Class: Metabolism > Metabolism of cofactors and vitamins
